Organism: Trichinella nelsoni. Proteins placed by automatic annotation (unreviewed entries).

Other members. Genes: Gch1 (T07_9668, A0A0V0RZ19)

Pathway: 7,8-dihydroneopterin triphosphate biosynthesis (cofactor biosynthesis) in Trichinella nelsoni.
